Pathway: Methane metabolism - Corynebacterium ihumii
KEGG pathway cihu00680
Organism: Corynebacterium ihumii (Prokaryotes > Bacteria > Actinomycetota > Corynebacterium)
Genes are placed on KEGG's reference pathway by orthology. The organism may not use every step.
Class: Metabolism > Energy metabolism

Methane is metabolized principally by methanotrophs and methanogens in the global carbon cycle. Methanotrophs consume methane as the only source of carbon, while methanogens produce methane as a metabolic byproduct. Methylotrophs, which are microorganisms that can obtain energy for growth by oxidizing one-carbon compounds, such as methanol and methane, are situated between methanotrophs and methanogens. Methanogens can obtain energy for growth by converting a limited number of substrates to methane under anaerobic conditions. Three types of methanogenic pathways are known: CO2 to methane, methanol to methane, and acetate to methane. Methanogens use 2-mercaptoethanesulfonate (CoM; coenzyme M) as the terminal methyl carrier in methanogenesis and have four enzymes for CoM biosynthesis. Coenzyme B-Coenzyme M heterodisulfide reductase (Hdr), requiring for the final reaction steps of methanogenic pathway, is divided into two types: cytoplasmic HdrABC in most methanogens and membrane-bound HdrED in Methanosarcina species. In methanotrophs and methyltrophs methane is oxidized to form formaldehyde, which is at the diverging point for further oxidation to CO2 for energy source and assimilation for biosynthesis. There are three pathways that convert formaldehyde to C2 or C3 compounds: serine pathway, ribulose monophosphate pathway, and xylulose monophosphate pathway. The first two pathways are found in prokaryotes and the third is found in yeast. As a special case of methylotrophs, various amines can be used as carbon sources in trimethylamine metabolism.

## Formaldehyde assimilation, ribulose monophosphate pathway (module M00345, partly present)
1. D-Ribulose 5-phosphate + Formaldehyde => D-arabino-Hex-3-ulose 6-phosphate. Reaction R05338. No gene is listed for this step.
2. D-arabino-Hex-3-ulose 6-phosphate => D-Fructose 6-phosphate. Reaction R05339. No gene is listed for this step.
3. D-Fructose 6-phosphate => D-Fructose 1,6-bisphosphate. ATP + D-Fructose 6-phosphate <=> ADP + D-Fructose 1,6-bisphosphate (R00756, EC 2.7.1.11). Catalysed by ATP-dependent phosphofructokinase / diphosphate-dependent phosphofructokinase: pfkA (CIHUM_04880).
4. D-Fructose 1,6-bisphosphate <=> D-Glyceraldehyde 3-phosphate. D-Fructose 1,6-bisphosphate <=> Glycerone phosphate + D-Glyceraldehyde 3-phosphate (R01068, EC 4.1.2.13). Catalysed by fructose-bisphosphate aldolase, class II: fba (CIHUM_09725).

## Further reactions
* Glycine => L-Serine. 5,10-Methylenetetrahydrofolate + Glycine + H2O <=> Tetrahydrofolate + L-Serine (R00945, EC 2.1.2.1). Catalysed by glycine hydroxymethyltransferase: glyA1 (CIHUM_04025).
* 2-Phospho-D-glycerate <=> Phosphoenolpyruvate. 2-Phospho-D-glycerate <=> Phosphoenolpyruvate + H2O (R00658, EC 4.2.1.11). Catalysed by enolase 1/2/3: eno (CIHUM_08065).
* Oxaloacetate => (S)-Malate. (S)-Malate + NAD+ <=> Oxaloacetate + NADH + H+ (R00342, EC 1.1.1.37). Catalysed by malate dehydrogenase: mdh (CIHUM_08585).
* Acetate <=> Acetyl phosphate. ATP + Acetate <=> ADP + Acetyl phosphate (R00315, EC 2.7.2.1). Catalysed by acetate kinase: ackA (CIHUM_09685).
* Acetyl phosphate <=> Acetyl-CoA. Acetyl-CoA + Orthophosphate <=> CoA + Acetyl phosphate (R00230, EC 2.3.1.8). Catalysed by phosphate acetyltransferase: pta (CIHUM_09690).
* (2R)-3-Sulfolactate => 3-Sulfopyruvate. (2R)-3-Sulfolactate + NAD+ <=> 3-Sulfopyruvate + NADH + H+ (R07136, EC 1.1.1.37). Catalysed by malate dehydrogenase: mdh.
* D-Fructose 1,6-bisphosphate => D-Fructose 6-phosphate. D-Fructose 1,6-bisphosphate + H2O <=> D-Fructose 6-phosphate + Orthophosphate (R00762, EC 3.1.3.11). Catalysed by fructose-1,6-bisphosphatase II: glpX (CIHUM_04075).
* L-Serine => 5,10-Methylenetetrahydromethanopterin. L-Serine + 5,6,7,8-Tetrahydromethanopterin <=> 5,10-Methylenetetrahydromethanopterin + Glycine + H2O (R09099, EC 2.1.2.1). Catalysed by glycine hydroxymethyltransferase: glyA1.
* 2-Phospho-D-glycerate <=> 3-Phospho-D-glycerate (R01518, EC 5.4.2.11). Catalysed by 2,3-bisphosphoglycerate-dependent phosphoglycerate mutase: gpmA (CIHUM_01335).
